A KEGG organism pathway
Organism: Candidatus Woesebacteria bacterium GW2011_GWF1_31_35 (Prokaryotes > Bacteria > Bacteria incertae sedis > Bacteria candidate phyla)
Projected from a reference pathway through KEGG orthologs, so not all of it need apply to this organism.

Reactions:
* Glycine <=> L-Serine. 5,10-Methylenetetrahydrofolate + Glycine + H2O <=> Tetrahydrofolate + L-Serine (R00945, EC 2.1.2.1). Catalysed by glycine hydroxymethyltransferase: UR17_C0001G0580.
* O-Phospho-L-serine => L-Serine. O-Phospho-L-serine + H2O <=> L-Serine + Orthophosphate (R00582, EC 3.1.3.3). Catalysed by phosphoserine phosphatase: UR17_C0001G0122.
* Glycine <=> L-2-Amino-3-oxobutanoic acid. Acetyl-CoA + Glycine <=> CoA + L-2-Amino-3-oxobutanoic acid (R00371, EC 2.3.1.29). Catalysed by glycine C-acetyltransferase: bioF (UR17_C0001G0344).
* 2-Phospho-D-glycerate <=> 3-Phospho-D-glycerate (R01518, EC 5.4.2.12). Catalysed by 2,3-bisphosphoglycerate-independent phosphoglycerate mutase: UR17_C0001G0798.

Compounds on the reference map, across all species:
CO2; Ammonia; Pyruvate; Glycine; Glyoxylate; L-Aspartate; L-Serine; L-Tryptophan; L-Cysteine; Tetrahydrofolate; 2-Oxobutanoate; Choline; 5,10-Methylenetetrahydrofolate; Hydroxypyruvate; L-Threonine; 3-Phospho-D-glycerate; Sarcosine; D-Glycerate; L-Homoserine; Creatine; 5-Aminolevulinate; L-Aspartate 4-semialdehyde; Methylglyoxal; Betaine aldehyde; Guanidinoacetate; 2-Phospho-D-glycerate; Betaine; D-Serine; 1,3-Diaminopropane; O-Phospho-L-serine; N,N-Dimethylglycine; O-Phospho-L-homoserine; [Protein]-S8-aminomethyldihydrolipoyllysine; Aminoacetone; Lipoylprotein; L-Cystathionine; Phosphatidylserine; Dihydrolipoylprotein; 4-Phospho-L-aspartate; (R)-1-Aminopropan-2-ol; 3-Phosphonooxypyruvate; L-2,4-Diaminobutanoate; L-2-Amino-3-oxobutanoic acid; L-Allothreonine; Ectoine; N(gamma)-Acetyldiaminobutyrate; 5-Hydroxyectoine; N(alpha)-Acetyl-L-2,4-diaminobutyrate

The pathway described above: Glycine, serine and threonine metabolism - Candidatus Woesebacteria bacterium GW2011_GWF1_31_35
KEGG pathway wba00260
Class: Metabolism > Amino acid metabolism

Serine is derived from 3-phospho-D-glycerate, an intermediate of glycolysis, and glycine is derived from serine. Threonine is an essential amino acid, which animals cannot synthesize. In bacteria and plants, threonine is derived from aspartate.

Related pathways:
* Glycolysis / Gluconeogenesis; Purine metabolism; Alanine, aspartate and glutamate metabolism; Lysine biosynthesis; D-Amino acid metabolism; Pyruvate metabolism; Glyoxylate and dicarboxylate metabolism; Methane metabolism; Porphyrin metabolism
